UDP-N-acetyl-alpha-D-glucosamine biosynthesis in Cryobacterium suzukii

Class: Nucleotide-sugar biosynthesis. Proteins placed by automatic annotation (unreviewed entries).

Sub-pathway: UDP-N-acetyl-alpha-D-glucosamine from N-acetyl-alpha-D-glucosamine 1-phosphate
Step 1 of 1: UDP-N-acetylglucosamine diphosphorylase (EC 2.7.7.23); glucosamine-1-phosphate N-acetyltransferase (EC 2.3.1.157). Genes: glmU (E3T39_14485, A0A4R9ACM8)
  N-acetyl-alpha-D-glucosamine 1-phosphate + UTP + H(+) = UDP-N-acetyl-alpha-D-glucosamine + diphosphate [RHEA:13509]
  alpha-D-glucosamine 1-phosphate + acetyl-CoA = N-acetyl-alpha-D-glucosamine 1-phosphate + CoA + H(+) [RHEA:13725]
